MapMan bin: Protein translocation > chloroplast > thylakoid membrane SRP insertion system > SRP43-SRP54 transit complex > component cpSRP54
Species: Marchantia polymorpha
Database: MapMan bin assignment (MapMan store resource 538)
Identifier: 23.1.7.3.2
Parent bin: Protein translocation > chloroplast > thylakoid membrane SRP insertion system > SRP43-SRP54 transit complex

Genes assigned to this bin (1):
- mapoly0005s0040
